Organism: Mycoplasmopsis columbina SF7. Proteins placed by automatic annotation (unreviewed entries).

Member: phosphatidylglycerol--prolipoprotein diacylglyceryl transferase (EC 2.5.1.145). Genes: lgt (MCSF7_02186, F9UKM4)
  L-cysteinyl-[prolipoprotein] + a 1,2-diacyl-sn-glycero-3-phospho-(1'-sn-glycerol) = an S-1,2-diacyl-sn-glyceryl-L-cysteinyl-[prolipoprotein] + sn-glycerol 1-phosphate + H(+) [RHEA:56712]

Pathway: lipoprotein biosynthesis (diacylglyceryl transfer) (protein modification) in Mycoplasmopsis columbina SF7.
